Organism: Coffea canephora
Source: MapMan bin assignment (PLAZA 5.0)

Genes assigned to this bin (1):
- Cc02_g24040

MapMan bin: Amino acid metabolism > biosynthesis > shikimate family > shikimate pathway > 5-enolpyruvyl-shikimate 3-phosphate (EPSP) synthase
Identifier: 4.1.5.1.5
Parent bin: Amino acid metabolism > biosynthesis > shikimate family > shikimate pathway
